L-proline biosynthesis in Cyclopterus lumpus

Class: Amino-acid biosynthesis. Proteins placed by automatic annotation (unreviewed entries).

Sub-pathway: L-glutamate 5-semialdehyde from L-glutamate
Step 2 of 2: glutamate-5-semialdehyde dehydrogenase (EC 1.2.1.41); glutamate 5-kinase (EC 2.7.2.11). Genes: aldh18a1 (A0A8C2X3M3), LOC117744181 (A0A8C2XPQ1)
  L-glutamate 5-semialdehyde + phosphate + NADP(+) = L-glutamyl 5-phosphate + NADPH + H(+) [RHEA:19541]
  L-glutamate + ATP = L-glutamyl 5-phosphate + ADP [RHEA:14877]

Sub-pathway: L-glutamate 5-semialdehyde from L-ornithine
Step 1 of 1: ornithine aminotransferase (EC 2.6.1.13). Genes: oat (A0A8C2X321)
  a 2-oxocarboxylate + L-ornithine = L-glutamate 5-semialdehyde + an L-alpha-amino acid [RHEA:13877]
  L-ornithine + 2-oxoglutarate = L-glutamate 5-semialdehyde + L-glutamate [RHEA:25160]

Sub-pathway: L-proline from L-glutamate 5-semialdehyde
Step 1 of 1: pyrroline-5-carboxylate reductase (EC 1.5.1.2). Genes: ENSCLMG00005014849.1 (A0A8C2ZP12), pycr1a (A0A8C2ZTW6), ENSCLMG00005016842.1 (A0A8C3A0S3)
  L-proline + NAD(+) = (S)-1-pyrroline-5-carboxylate + NADH + 2 H(+) [RHEA:14105]
  L-proline + NADP(+) = (S)-1-pyrroline-5-carboxylate + NADPH + 2 H(+) [RHEA:14109]
Step 1 of 1: pyrroline-5-carboxylate reductase (EC 1.5.1.2). Genes: ENSCLMG00005014849.1 (A0A8C2ZP06), pycr1a (A0A8C2ZVA2)
  L-proline + NADP(+) = (S)-1-pyrroline-5-carboxylate + NADPH + 2 H(+) [RHEA:14109]
  L-proline + NAD(+) = (S)-1-pyrroline-5-carboxylate + NADH + 2 H(+) [RHEA:14105]
